Organism: Kushneria indalinina DSM 14324. Proteins placed by automatic annotation (unreviewed entries).

Sub-pathway: agmatine from L-arginine
Step 1 of 1: arginine decarboxylase (EC 4.1.1.19). Genes: speA (C8D72_1577, A0A3D9DVQ0)
  L-arginine + H(+) = agmatine + CO2 [RHEA:17641]

Pathway: agmatine biosynthesis (amine and polyamine biosynthesis) in Kushneria indalinina DSM 14324.
